A KEGG organism pathway
Organism: Paracoccus suum (Prokaryotes > Bacteria > Alphaproteobacteria > Paracoccus)
Projected from a reference pathway through KEGG orthologs, so not all of it need apply to this organism.
Only part of this genome's gene assignments is listed here.

## Reactions
- D-Glucose 1-phosphate => UDP-glucose. UTP + D-Glucose 1-phosphate <=> Diphosphate + UDP-glucose (R00289, EC 2.7.7.9). Catalysed by UTP--glucose-1-phosphate uridylyltransferase: DRW48_02530.
- D-Glucose => D-Glucose 6-phosphate. ATP + D-Glucose <=> ADP + D-Glucose 6-phosphate (R00299, EC 2.7.1.2). Catalysed by glucokinase: DRW48_03565.
- D-Glucose 6-phosphate <=> D-Fructose 6-phosphate (R00771, EC 5.3.1.9). Catalysed by glucose-6-phosphate isomerase: DRW48_07760.
- D-Fructose => D-Fructose 6-phosphate. ATP + D-Fructose <=> ADP + D-Fructose 6-phosphate (R00760, EC 2.7.1.4). Catalysed by fructokinase: DRW48_04885.

Name of this pathway: Starch and sucrose metabolism - Paracoccus suum
KEGG pathway pars00500
Class: Metabolism > Carbohydrate metabolism
